MapMan bin: Protein homeostasis > ubiquitin-proteasome system > N-degron pathways > Pro/N-degron pathway > GID ubiquitination complex > component GID9
Species: Magnolia biondii
Database: MapMan bin assignment (PLAZA 5.0)
Identifier: 19.2.1.3.1.9
Parent bin: Protein homeostasis > ubiquitin-proteasome system > N-degron pathways > Pro/N-degron pathway > GID ubiquitination complex

Genes assigned to this bin (2):
- MBI05_g05301_MAGBIO
- MBI02_g23397_MAGBIO
